Histidine metabolism - Paenibacillus glycanilyticus DQ-1
KEGG pathway pgly00340
Organism: Paenibacillus glycanilyticus DQ-1
Projected from a reference pathway through KEGG orthologs, so not all of it need apply to this organism.
Only part of this genome's gene assignments is listed here.
Class: Metabolism > Amino acid metabolism

[Reactions]
1-(5-Phospho-D-ribosyl)-ATP => Phosphoribosyl-AMP. 1-(5-Phospho-D-ribosyl)-ATP + H2O <=> Phosphoribosyl-AMP + Diphosphate (R04035, EC 3.6.1.31). Catalysed by phosphoribosyl-AMP cyclohydrolase / phosphoribosyl-ATP pyrophosphohydrolase: hisIE (ACR9FF_00935).
Phosphoribosyl-AMP => 5-(5-Phospho-D-ribosylaminoformimino)-1-(5-phosphoribosyl)-imidazole-4-carboxamide. Phosphoribosyl-AMP + H2O <=> 5-(5-Phospho-D-ribosylaminoformimino)-1-(5-phosphoribosyl)-imidazole-4-carboxamide (R04037, EC 3.5.4.19). Catalysed by phosphoribosyl-AMP cyclohydrolase / phosphoribosyl-ATP pyrophosphohydrolase: hisIE.
3-(Imidazol-4-yl)-2-oxopropyl phosphate <=> L-Histidinol phosphate. L-Histidinol phosphate + 2-Oxoglutarate <=> 3-(Imidazol-4-yl)-2-oxopropyl phosphate + L-Glutamate (R03243, EC 2.6.1.9). Catalysed by histidinol-phosphate aminotransferase: hisC (ACR9FF_11915), hisC (ACR9FF_28545).
